CTP biosynthesis via de novo pathway in Formosa sediminum

Class: Pyrimidine metabolism. Proteins placed by automatic annotation (unreviewed entries).

Sub-pathway: UDP from UMP (UMPK route)
Step 1 of 1: UMP kinase (EC 2.7.4.22). Genes: pyrH (FNB79_03000, A0A516GNB5)
  UMP + ATP = UDP + ADP [RHEA:24400]

Sub-pathway: CTP from UDP
Step 2 of 2: CTP synthase (glutamine hydrolyzing) (EC 6.3.4.2). Genes: pyrG (FNB79_08920, A0A516GRF0)
  UTP + L-glutamine + ATP + H2O = CTP + L-glutamate + ADP + phosphate + 2 H(+) [RHEA:26426]
  UTP + NH4(+) + ATP = CTP + ADP + phosphate + 2 H(+) [RHEA:16597]
  L-glutamine + H2O = L-glutamate + NH4(+) [RHEA:15889]
